Disease: Fanconi anemia complementation group B
Species: Mus musculus
Database: Rat Genome Database disease ontology annotations
Description: A Fanconi anemia that has material basis in mutation in the FANCB gene on chromosome Xp22.
Identifier: DOID:0111098
Synonyms: FA2; FACB; FANCB; Fanconi pancytopenia type 2
Parent terms: is a X-linked recessive disease; is a Fanconi anemia
Evidence codes: ISO sequence orthology

Genes annotated directly (1):
- Fancb (Fanconi anemia, complementation group B): ISO from CTD; ISO from OMIM; ISO from ClinVar PMID:15502827
